# Protein translocation > nucleus > nucleocytoplasmic transport > nuclear transport receptor activities > transport karyopherin (XPO4)

Organism: Physcomitrium patens
Source: MapMan bin assignment (MapMan store resource 542)

Genes assigned to this bin (3):
- pp3c6_27570v3.1
- pp3c16_19964v3.1
- pp3c16_19950v3.1

Identifier: 23.5.2.1.10
Parent bin: Protein translocation > nucleus > nucleocytoplasmic transport > nuclear transport receptor activities
